One subsystem of Rat-GEM, a genome-scale metabolic model of Rattus norvegicus, version 2.1.0: 94 reactions and 102 genes.

reaction | equation | compartment | EC | gene rule | PMID
retinol: NADP+ oxidoreductase | NADP+ + retinol -> H+ + NADPH + retinal | endoplasmic reticulum | 1.1.1.300 | Rdh11 or Dhrs9 or Rdh8 or Rdh10 or Rdh12 or Dhrs3 | -
retinal:NAD+ oxidoreductase | H2O + NAD+ + retinal -> 2 H+ + NADH + retinoate | endoplasmic reticulum | 1.2.1.36 | Aldh1a2 or Aldh1a1 | -
unspecific monooxygenase (retinoate) | H+ + NADPH + O2 + retinoate -> 18-hydroxy-all-trans-retinoate + H2O + NADP+ | endoplasmic reticulum | 1.14.14.1 | Cyp3a18 or Cyp2d4 or Cyp3a9 or Cyp2c24 or Cyp2e1 or Cyp2j3 or Cyp1b1 or Cyp2c66 or Cyp2c6 or Cyp2c7 or Cyp1a1 or Cyp1a2 or Cyp4b1 or Cyp2u1 or Cyp2s1 or Cyp4f1 or Cyp2b1 or Cyp2b2 or Cyp2b21 or Cyp2f4 or Cyp2a3 | 12091498, 10823918
9-cis-retinoate to retinoate conversion | 9-cis-retinoate <-> retinoate | endoplasmic reticulum | - | - | 9647871
13-cis-retinoate to retinoate conversion | 13-cis-retinoate <-> retinoate | endoplasmic reticulum | - | - | 9647871
retinal dehydrogenase (13-cis-retinal) | 13-cis-retinal + H2O + NAD+ <-> 2 H+ + NADH + retinoate | endoplasmic reticulum | 1.2.1.36 | Aldh1a2 or Aldh1a1 | 10559215
cytochrome P450 (retinoate) | H+ + NADPH + O2 + retinoate -> 4-hydroxy-all-trans-retinoate + H2O + NADP+ | endoplasmic reticulum | 1.14.-.- | Cyp26a1 or Cyp26c1 | 14532297
cytochrome P450 (4-hydroxy-all-trans-retinoate) | 4-hydroxy-all-trans-retinoate + H+ + NADPH + O2 -> 4-oxo-all-trans-retinoate + 2 H2O + NADP+ | endoplasmic reticulum | 1.14.-.- | Cyp26b1 or Cyp26c1 | 14532297
glucuronosyltransferase (4-hydroxy-all-trans-retinoate) | 4-hydroxy-all-trans-retinoate + UDP-glucuronate -> H+ + rac-4-hydroxy-4-O-(beta-D-glucuronide)-all-trans-retinoate + UDP | endoplasmic reticulum | 2.4.1.17 | Ugt2b1 or Ugt2a3 or Ugt3a1 or Ugt1a6 or Ugt2a1 or Ugt1a3 or Ugt1a7c or Ugt1a1 or Ugt1a8 or Ugt1a2 or Ugt1a5 | -
glucuronosyltransferase (retinoate) | retinoate + UDP-glucuronate -> retinoyl-glucuronide + UDP | endoplasmic reticulum | 2.4.1.17 | Ugt1a1 or Ugt1a8 or Ugt1a7c | -
cytochrome P450 (retinal) | H+ + NADPH + O2 + retinal -> 4-OH-retinal + H2O + NADP+ | endoplasmic reticulum | 1.14.14.1 | Cyp1a2 | 9647871
retinol binding protein (retinal) | retinal -> 9-cis-retinal | endoplasmic reticulum | - | Rbp2 or Rbp1 | 9647871
retinal dehydrogenase (9-cis-retinal) | 9-cis-retinal + H2O + NAD+ <-> 9-cis-retinoate + 2 H+ + NADH | endoplasmic reticulum | 1.2.1.36 | Aldh1a2 or Aldh1a1 | 11007799, 11279029, 10559215
cytochrome P450 (9-cis-retinoate) | 9-cis-retinoate + H+ + NADPH + O2 -> H2O + NADP+ + 4-hydroxy-9-cis-retinoate | endoplasmic reticulum | 1.14.-.- | Cyp2c24 or Cyp2c66 or Cyp2c6 or Cyp2c7 or Cyp3a9 or Cyp26a1 or Cyp26c1 | 11911845, 29476041, 14532297
cytochrome P450 (4-hydroxy-9-cis-retinoate) | H+ + NADPH + O2 + 4-hydroxy-9-cis-retinoate -> 4-oxo-9-cis-retinoate + 2 H2O + NADP+ | endoplasmic reticulum | 1.14.-.- | Cyp2c24 or Cyp2c66 or Cyp2c6 or Cyp2c7 or Cyp3a9 or Cyp26c1 | 11911845, 14532297
glucuronosyltransferase (4-oxo-9-cis-retinoate) | 4-oxo-9-cis-retinoate + UDP-glucuronate -> 4-oxo-9-cis-retinoyl-beta-glucuronide + UDP | endoplasmic reticulum | 2.4.1.17 | Ugt2b1 or Ugt2a3 or Ugt3a1 or Ugt1a6 or Ugt2a1 or Ugt1a3 or Ugt1a7c or Ugt1a1 or Ugt1a8 or Ugt1a2 or Ugt1a5 | 8295481
glucuronosyltransferase (9-cis-retinoate) | 9-cis-retinoate + UDP-glucuronate -> 9-cis-retinoyl-beta-D-glucuronide + UDP | endoplasmic reticulum | 2.4.1.17 | Ugt2b1 or Ugt2a3 or Ugt3a1 or Ugt1a6 or Ugt2a1 or Ugt1a3 or Ugt1a7c or Ugt1a1 or Ugt1a8 or Ugt1a2 or Ugt1a5 | 8295481
cytochrome P450 (9-cis-retinal) | 9-cis-retinal + H+ + NADPH + O2 -> 4-OH-9-cis-retinal + H2O + NADP+ | endoplasmic reticulum | 1.14.14.1 | Cyp1a2 | 9647871
cytochrome P450 (4-OH-9-cis-retinal) | 4-OH-9-cis-retinal + H+ + NADPH + O2 -> 4-oxo-9-cis-retinal + 2 H2O + NADP+ | endoplasmic reticulum | 1.14.14.1 | Cyp1a2 | -
13-cis-retinal to retinal conversion | 13-cis-retinal <-> retinal | endoplasmic reticulum | - | - | 9647871
retinol:NAD+ oxidoreductase | NAD+ + retinol -> H+ + NADH + retinal | endoplasmic reticulum | 1.1.1.1, 1.1.1.105 | Hsd17b6 or Rdh5 or Sdr16c5 or Adh6 or Adh1c or Adh7 or Adh5 or Adh4 | -
cytochrome P450 (retinol) | H+ + NADPH + O2 + retinol -> 4-hydroxyvitamin A1 + H2O + NADP+ | endoplasmic reticulum | 1.14.-.- | Cyp26b1 | 9581846
9-cis-retinol:NAD+ oxidoreductase | 9-cis-retinal + H+ + NADH <-> 9-cis-retinol + NAD+ | cytosol | 1.1.1.105 | Hsd17b6 or Rdh5 or Rdh16 or Rlbp1 or Dhrs4 or Adh4 or Rbp3 | -
cytochrome P450 (9-cis-retinal) | 9-cis-retinal + H+ + NADPH + O2 -> 4-OH-9-cis-retinal + H2O + NADP+ | cytosol | 1.14.14.1 | Cyp1a2 | 9647871
cytochrome P450 (4-OH-9-cis-retinal) | 4-OH-9-cis-retinal + H+ + NADPH + O2 -> 4-oxo-9-cis-retinal + 2 H2O + NADP+ | cytosol | 1.14.14.1 | Cyp1a2 | -
9,13-cis-retinoate to 9-cis-retinoate conversion | 9,13-cis-retinoate <-> 9-cis-retinoate | cytosol | 5.-.-.- | - | 9380738
9-cis-retinoate to retinoate conversion | 9-cis-retinoate <-> retinoate | cytosol | - | - | 9647871
unspecific monooxygenase (retinoate) | H+ + NADPH + O2 + retinoate -> 18-hydroxy-all-trans-retinoate + H2O + NADP+ | cytosol | 1.14.14.1 | Cyp3a18 or Cyp2d4 or Cyp3a9 or Cyp2c24 or Cyp2e1 or Cyp2j3 or Cyp1b1 or Cyp2c66 or Cyp2c6 or Cyp2c7 or Cyp1a1 or Cyp1a2 or Cyp4b1 or Cyp2s1 or Cyp4f1 or Cyp2b1 or Cyp2b2 or Cyp2b21 or Cyp2f4 or Cyp2a3 | 12091498, 10823918
13-cis-retinoate to retinoate conversion | 13-cis-retinoate <-> retinoate | cytosol | - | - | 9647871
cytochrome P450 (retinoate) | H+ + NADPH + O2 + retinoate -> 4-hydroxy-all-trans-retinoate + H2O + NADP+ | cytosol | 1.14.-.- | Cyp26a1 or Cyp2c24 or Cyp2c66 or Cyp2c6 or Cyp2c7 or Cyp26c1 | 22020119, 11093772, 10484078, 14532297
cytochrome P450 (4-hydroxy-all-trans-retinoate) | 4-hydroxy-all-trans-retinoate + H+ + NADPH + O2 -> 4-oxo-all-trans-retinoate + 2 H2O + NADP+ | cytosol | 1.14.-.- | Cyp26b1 or Cyp26c1 | 14532297
4-oxo-13-cis-retinoate to 4-oxo-all-trans-retinoate conversion | 4-oxo-13-cis-retinoate <-> 4-oxo-all-trans-retinoate | cytosol | - | - | 1599515, 6120808
glucuronosyltransferase (4-hydroxy-all-trans-retinoate) | 4-hydroxy-all-trans-retinoate + UDP-glucuronate -> H+ + rac-4-hydroxy-4-O-(beta-D-glucuronide)-all-trans-retinoate + UDP | cytosol | 2.4.1.17 | Ugt2b1 or Ugt2a3 or Ugt3a1 or Ugt1a6 or Ugt2a1 or Ugt1a3 or Ugt1a7c or Ugt1a1 or Ugt1a8 or Ugt1a2 or Ugt1a5 | -
retinoate reduction | 2 H+ + NADPH + retinoate <-> H2O + NADP+ + retinal | cytosol | - | - | -
retinal:NAD+ oxidoreductase | H2O + NAD+ + retinal -> 2 H+ + NADH + retinoate | cytosol | 1.2.1.36 | Aldh1a2 or Aldh1a1 or Aldh1a3 | -
retinoate activation | ATP + CoA + retinoate -> AMP + PPi + retinoyl-CoA | cytosol | - | - | -
cytochrome P450 (retinal) | H+ + NADPH + O2 + retinal -> 4-OH-retinal + H2O + NADP+ | cytosol | 1.14.14.1 | Cyp1a2 | 9647871
all-trans-Retinal 11-cis-trans-isomerase | retinal -> 11-cis-retinal | cytosol | - | Rbp2 or Rbp1 | -
11-cis-retinol:NAD+ oxidoreductase | 11-cis-retinal + H+ + NADH <-> 11-cis-retinol + NAD+ | cytosol | 1.1.1.105 | Hsd17b6 or Rdh5 or Rdh16 or Rlbp1 or Dhrs4 or Rbp3 | -
phosphatidylcholine:retinol O-acyltransferase | 11-cis-retinol + PC-LD pool -> 1-lysolecithin pool + retinyl-ester | cytosol | 2.3.1.135, 2.3.1.75 | Dgat2 or Rbp2 or Rbp1 or Lrat or Awat2 or Dgat1 or Awat1 | -
carboxylesterase (retinyl-ester) | H2O + retinyl-ester -> H+ + retinol + fatty acid pool | cytosol | 3.1.1.1, 3.1.1.3 | Pnpla4 or Lipe or Pnpla3 or Lipg or Aadac or Dagla or Rbp4 or Ces5a or Daglb or Lipc or Cel or Ces3a or Ces2h or Pnlip or Pnpla2 or Lipf or Pnliprp1 or Ces1d or Pnliprp2 | -
retinol: NADP+ oxidoreductase | NADP+ + retinol -> H+ + NADPH + retinal | cytosol | 1.1.1.300 | Rdh11 or Dhrs9 or Rdh8 or Rdh10 or Rdh12 or Dhrs3 | -
13-cis-retinal to retinal conversion | 13-cis-retinal <-> retinal | cytosol | - | - | 9647871
APE hydrolysis | APE + H+ + H2O <-> PE-LD pool + retinal | cytosol | - | - | -
A2PE-H2 hydrolysis | A2PE-H2 + H2O <-> APE + H+ + retinal | cytosol | - | - | -
9-cis-retinal to retinal conversion | 9-cis-retinal <-> retinal | cytosol | - | - | -
retinol:NAD+ oxidoreductase | NAD+ + retinol -> H+ + NADH + retinal | cytosol | 1.1.1.1, 1.1.1.105 | Hsd17b6 or Rdh5 or Sdr16c5 or Adh6 or Adh1c or Adh7 or Adh5 or Adh4 | -
cytochrome P450 (retinol) | NADPH + O2 + retinol -> 4-oxoretinol + H+ + H2O + NADP+ | cytosol | 1.14.-.- | Cyp26a1 | -
phosphatidylcholine:retinol O-acyltransferase | PC-LD pool + retinol -> 1-lysolecithin pool + retinyl-ester | cytosol | 2.3.1.135, 2.3.1.75 | Dgat2 or Rbp2 or Rbp1 or Lrat or Awat2 or Dgat1 | -
all-trans-retinyl ester acylhydrolase, 11-cis-retinol forming | H2O + retinyl-ester -> 11-cis-retinol + H+ + fatty acid pool | cytosol | 3.1.1.64 | Rpe65 | -
Palmitoyl-CoA:retinol O-acyltransferase | 11-cis-retinol + palmitoyl-CoA <-> 11-cis-retinyl-palmitate + CoA | cytosol | 2.3.1.75, 2.3.1.76, 2.3.1.135 | Dgat2 or Lrat or Awat2 or Dgat1 or Awat1 | -
11-cis-retinol: NADP+ oxidoreductase | 11-cis-retinal + H+ + NADPH <-> 11-cis-retinol + NADP+ | cytosol | 1.1.1.105 | Hsd17b6 or Rdh5 or Rdh16 or Rlbp1 or Dhrs4 or Rbp3 | -
all-trans-Retinol 11-cis-trans-isomerase | 11-cis-retinol <-> retinol | cytosol | - | - | -
scavenger receptor class F (retinol) | retinol -> anhydroretinol + H2O | cytosol | 4.2.1.- | Scarf2 | 9581846
cytochrome P450 (retinol) | H+ + NADPH + O2 + retinol -> 4-hydroxyvitamin A1 + H2O + NADP+ | cytosol | 1.14.-.- | Cyp26b1 | 9581846
retinol binding protein (retinol) | retinol -> 9-cis-retinol | cytosol | - | Rbp2 or Rbp1 | -
retinol binding protein (retinol) | retinol -> 13-cis-retinol | cytosol | - | Rbp2 or Rbp1 | -
retinol dehydrogenase (13-cis-retinal) | 13-cis-retinal + H+ + NADH <-> 13-cis-retinol + NAD+ | cytosol | 1.1.1.315 | Rdh5 | -
cytochrome P450 (9-cis-retinoate) | 9-cis-retinoate + H+ + NADPH + O2 -> H2O + NADP+ + 4-hydroxy-9-cis-retinoate | cytosol | 1.14.-.- | Cyp2c24 or Cyp2c66 or Cyp2c6 or Cyp2c7 or Cyp3a9 or Cyp26a1 or Cyp26c1 | 11911845, 29476041, 14532297
cytochrome P450 (4-hydroxy-9-cis-retinoate) | H+ + NADPH + O2 + 4-hydroxy-9-cis-retinoate -> 4-oxo-9-cis-retinoate + 2 H2O + NADP+ | cytosol | 1.14.-.- | Cyp2c24 or Cyp2c66 or Cyp2c6 or Cyp2c7 or Cyp3a9 or Cyp26c1 | 11911845, 14532297
glucuronosyltransferase (4-oxo-9-cis-retinoate) | 4-oxo-9-cis-retinoate + UDP-glucuronate <-> 4-oxo-9-cis-retinoyl-beta-glucuronide + UDP | cytosol | 2.4.1.17 | Ugt2b1 or Ugt2a3 or Ugt3a1 or Ugt1a6 or Ugt2a1 or Ugt1a3 or Ugt1a7c or Ugt1a1 or Ugt1a8 or Ugt1a2 or Ugt1a5 | 8295481
4-oxo-9-cis-retinoate reduction | 4-oxo-9-cis-retinoate + H+ + NADPH <-> 9-cis-4-oxo-13,14-dihydro-retinoate + NADP+ | cytosol | 1.1.1.- | Htatip2 or Mdh1b or Rdh12 or Cbr4 or Ctbp1 or Rdh13 or Bdh2 or Sdr9c7 or Sdr16c5 or Hsd11b2 or Sdr42e2 or Sdr42e1 or Wwox or Akr1c1 or Adh5 or Akr1b10 or Hsd17b11 or Hsd17b8 or Akr1b7 or Rdh14 | 12117568
glucuronosyltransferase (9-cis-retinoate) | 9-cis-retinoate + UDP-glucuronate -> 9-cis-retinoyl-beta-D-glucuronide + UDP | cytosol | 2.4.1.17 | Ugt2b1 or Ugt2a3 or Ugt3a1 or Ugt1a6 or Ugt2a1 or Ugt1a3 or Ugt1a7c or Ugt1a1 or Ugt1a8 or Ugt1a2 or Ugt1a5 | 8295481
retinal dehydrogenase (13-cis-retinal) | 13-cis-retinal + H2O + NAD+ <-> 13-cis-retinoate + 2 H+ + NADH | cytosol | 1.2.1.36 | Aldh1a2 or Aldh1a1 | 10559215, 11007799
glucuronosyltransferase (13-cis-retinoate) | 13-cis-retinoate + UDP-glucuronate -> 13-cis-retinoyl-glucuronide + UDP | cytosol | 2.4.1.17 | Ugt2b1 or Ugt2a3 or Ugt3a1 or Ugt1a6 or Ugt2a1 or Ugt1a3 or Ugt1a7c or Ugt1a1 or Ugt1a8 or Ugt1a2 or Ugt1a5 | 10702251
cytochrome P450 (13-cis-retinoate) | 13-cis-retinoate + H+ + NADPH + O2 -> H2O + NADP+ + 4-hydroxy-13-cis-retinoate | cytosol | 1.14.-.- | Cyp3a9 or Cyp2c66 or Cyp2c6 or Cyp2c7 or Cyp2c24 or Cyp2b1 or Cyp2b2 or Cyp2b21 or Cyp26a1 or Cyp26c1 | 11911845, 20421446, 25039756, 29476041
cytochrome P450 (4-hydroxy-13-cis-retinoate) | H+ + NADPH + O2 + 4-hydroxy-13-cis-retinoate -> 4-oxo-13-cis-retinoate + 2 H2O + NADP+ | cytosol | 1.14.-.- | Cyp3a9 or Cyp2c66 or Cyp2c6 or Cyp2c7 or Cyp2c24 or Cyp2b1 or Cyp2b2 or Cyp2b21 | 11911845, 25039756
cytochrome P450 (13-cis-retinoate) | 13-cis-retinoate + H+ + NADPH + O2 -> 5,6-epoxy-13-cis-retinoate + H2O + NADP+ | cytosol | 1.14.-.- | Cyp26b1 | 11221542
glucuronosyltransferase (5,6-epoxy-13-cis-retinoate) | 5,6-epoxy-13-cis-retinoate + UDP-glucuronate -> rac-5,6-epoxy-retinoyl-beta-D-glucuronide + UDP | cytosol | 2.4.1.17 | Ugt2b1 or Ugt2a3 or Ugt3a1 or Ugt1a6 or Ugt2a1 or Ugt1a3 or Ugt1a7c or Ugt1a1 or Ugt1a8 or Ugt1a2 or Ugt1a5 | 10702251
cytochrome P450 (13-cis-retinoate) | 13-cis-retinoate + H+ + NADPH + O2 -> 5,8-epoxy-13-cis-retinoate + H2O + NADP+ | cytosol | 1.14.-.- | Cyp26b1 | 11221542
13-cis-retinal oxidation | 13-cis-retinal + H2O + NADP+ <-> 13-cis-retinoate + 2 H+ + NADPH | cytosol | - | - | -
retinal dehydrogenase (13-cis-retinal) | 13-cis-retinal + H2O + NAD+ <-> 13-cis-retinoate + 2 H+ + NADH | endoplasmic reticulum | 1.2.1.36 | Aldh1a2 or Aldh1a1 | 10559215, 11007799
glucuronosyltransferase (13-cis-retinoate) | 13-cis-retinoate + UDP-glucuronate -> 13-cis-retinoyl-beta-D-glucuronide + UDP | endoplasmic reticulum | 2.4.1.17 | Ugt2b1 or Ugt2a3 or Ugt3a1 or Ugt1a6 or Ugt2a1 or Ugt1a3 or Ugt1a7c or Ugt1a1 or Ugt1a8 or Ugt1a2 or Ugt1a5 | 10702251
cytochrome P450 (13-cis-retinoate) | 13-cis-retinoate + H+ + NADPH + O2 -> H2O + NADP+ + 4-hydroxy-13-cis-retinoate | endoplasmic reticulum | 1.14.-.- | Cyp3a9 or Cyp2c66 or Cyp2c6 or Cyp2c7 or Cyp2c24 or Cyp2b1 or Cyp2b2 or Cyp2b21 or Cyp26a1 or Cyp26c1 | 11911845, 20421446, 25039756, 29476041
cytochrome P450 (4-hydroxy-13-cis-retinoate) | H+ + NADPH + O2 + 4-hydroxy-13-cis-retinoate -> 4-oxo-13-cis-retinoate + 2 H2O + NADP+ | endoplasmic reticulum | 1.14.-.- | Cyp3a9 or Cyp2c66 or Cyp2c6 or Cyp2c7 or Cyp2c24 or Cyp2b1 or Cyp2b2 or Cyp2b21 | 11911845, 25039756
cytochrome P450 (13-cis-retinoate) | 13-cis-retinoate + H+ + NADPH + O2 -> 5,6-epoxy-13-cis-retinoate + H2O + NADP+ | endoplasmic reticulum | 1.14.-.- | Cyp26b1 | 11221542
glucuronosyltransferase (5,6-epoxy-13-cis-retinoate) | 5,6-epoxy-13-cis-retinoate + UDP-glucuronate -> rac-5,6-epoxy-retinoyl-beta-D-glucuronide + UDP | endoplasmic reticulum | 2.4.1.17 | Ugt2b1 or Ugt2a3 or Ugt3a1 or Ugt1a6 or Ugt2a1 or Ugt1a3 or Ugt1a7c or Ugt1a1 or Ugt1a8 or Ugt1a2 or Ugt1a5 | 10702251
glucuronosyltransferase (13-cis-retinoate) | 13-cis-retinoate + UDP-glucuronate -> 13-cis-retinoyl-glucuronide + UDP | endoplasmic reticulum | 2.4.1.17 | Ugt1a1 or Ugt1a8 or Ugt1a7c | -
cytochrome P450 (13-cis-retinal) | 13-cis-retinal + H+ + NADPH + O2 -> 4-OH-13-cis-retinal + H2O + NADP+ | cytosol | 1.14.-.- | Cyp26a1 | 9647871
cytochrome P450 (13-cis-retinal) | 13-cis-retinal + H+ + NADPH + O2 -> 4-OH-13-cis-retinal + H2O + NADP+ | endoplasmic reticulum | 1.14.-.- | Cyp26a1 | 9647871
A2PE-H2 to A2PE conversion | A2PE-H2 + FAD <-> A2PE + FADH2 | cytosol | - | - | -
A2PE hydrolysis | A2PE + H2O <-> H+ + N-retinylidene-N-retinylethanolamine + phosphatidate-LD-PE pool | cytosol | - | - | -
N-retinylidene-N-retinylethanolamine to iso-A2E(13-cis) conversion | N-retinylidene-N-retinylethanolamine <-> iso-A2E(13-cis) | cytosol | - | - | 10852960, 11756445
N-retinylidene-N-retinylethanolamine to iso-A2E(11-cis) conversion | N-retinylidene-N-retinylethanolamine <-> iso-A2E(11-cis) | cytosol | - | - | 11756445, 10852960
N-retinylidene-N-retinylethanolamine to iso-A2E(9-cis) conversion | N-retinylidene-N-retinylethanolamine <-> iso-A2E(9-cis) | cytosol | - | - | 10852960, 11756445
N-retinylidene-N-retinylethanolamine to iso-A2E(9,13-di-cis) conversion | N-retinylidene-N-retinylethanolamine <-> iso-A2E(9,13-di-cis) | cytosol | - | - | 11756445, 10852960
beta-carotene:oxygen 15,15'-oxidoreductase (bond-cleaving) | beta-carotene + O2 -> 2 retinal | cytosol | 3.1.6.14 | Bco1 | -
MAR20001 | NAD+ + retinol -> H+ + NADH + retinal | nucleus | 1.1.1.105 | Adh4 | -
MAR20011 | H2O + NAD+ + retinal -> 2 H+ + NADH + retinoate | nucleus | 1.2.1.36 | Aldh1a3 | -
MAR20003 | 9-cis-retinol + NAD+ -> 9-cis-retinal + H+ + NADH | nucleus | 1.1.1.315 | Adh4 | -
MAR20007 | 20-HETE + NAD+ -> H+ + NADH + 20-oxo-(5Z,8Z,11Z,14Z)-eicosatetraenoate | nucleus | 1.1.1.105 | Adh4 | -
MAR20005 | H2O + NAD+ + 20-oxo-(5Z,8Z,11Z,14Z)-eicosatetraenoate -> 2 H+ + NADH + (5Z,8Z,11Z,14Z)-eicosatetraenedioate | nucleus | 1.1.1.105 | Adh4 | -
MAR20008 | 20-HETE + NAD+ -> H+ + NADH + 20-oxo-(5Z,8Z,11Z,14Z)-eicosatetraenoate | cytosol | 1.1.1.- | Adh4 or Adh5 | -
MAR20006 | H2O + NAD+ + 20-oxo-(5Z,8Z,11Z,14Z)-eicosatetraenoate -> 2 H+ + NADH + (5Z,8Z,11Z,14Z)-eicosatetraenedioate | cytosol | 1.1.1.- | Adh4 or Adh5 | -

Subsystem: Retinol metabolism